DTTP biosynthesis in Pyrococcus yayanosii CH1

Class: Pyrimidine metabolism. Proteins placed by automatic annotation (unreviewed entries).

Member: thymidylate synthase (FAD) (EC 2.1.1.148). Genes: thyX (PYCH_07100, F8AIM6)
  dUMP + (6R)-5,10-methylene-5,6,7,8-tetrahydrofolate + NADPH + H(+) = dTMP + (6S)-5,6,7,8-tetrahydrofolate + NADP(+) [RHEA:29043]
